Organism: Leptospira johnsonii. Proteins placed by automatic annotation (unreviewed entries).

Sub-pathway: L-histidine from 5-phospho-alpha-D-ribose 1-diphosphate
Step 1 of 9: ATP phosphoribosyltransferase (EC 2.4.2.17). Genes: hisG (LPTSP1_11860, A0A2P2D0N6)
  1-(5-phospho-beta-D-ribosyl)-ATP + diphosphate = 5-phospho-alpha-D-ribose 1-diphosphate + ATP [RHEA:18473]
Step 2 of 9: phosphoribosyl-ATP diphosphatase (EC 3.6.1.31). Genes: hisE (LPTSP1_13430, A0A2P2D129)
  1-(5-phospho-beta-D-ribosyl)-ATP + H2O = 1-(5-phospho-beta-D-ribosyl)-5'-AMP + diphosphate + H(+) [RHEA:22828]
Step 3 of 9: phosphoribosyl-AMP cyclohydrolase (EC 3.5.4.19). Genes: hisI (LPTSP1_31160, A0A2P2D651)
  1-(5-phospho-beta-D-ribosyl)-5'-AMP + H2O = 1-(5-phospho-beta-D-ribosyl)-5-[(5-phospho-beta-D-ribosylamino)methylideneamino]imidazole-4-carboxamide [RHEA:20049]
Step 4 of 9: 1-(5-phosphoribosyl)-5-[(5-phosphoribosylamino)methylideneamino]imidazole-4-carboxamide isomerase (EC 5.3.1.16). Genes: hisA (LPTSP1_26690, A0A2P2D4V1)
  1-(5-phospho-beta-D-ribosyl)-5-[(5-phospho-beta-D-ribosylamino)methylideneamino]imidazole-4-carboxamide = 5-[(5-phospho-1-deoxy-D-ribulos-1-ylimino)methylamino]-1-(5-phospho-beta-D-ribosyl)imidazole-4-carboxamide [RHEA:15469]
Step 5 of 9: imidazole glycerol-phosphate synthase (EC 4.3.2.10). Genes: hisF (LPTSP1_03650, A0A2P2CYI1)
  5-[(5-phospho-1-deoxy-D-ribulos-1-ylimino)methylamino]-1-(5-phospho-beta-D-ribosyl)imidazole-4-carboxamide + L-glutamine = D-erythro-1-(imidazol-4-yl)glycerol 3-phosphate + 5-amino-1-(5-phospho-beta-D-ribosyl)imidazole-4-carboxamide + L-glutamate + H(+) [RHEA:24793]
Step 5 of 9: imidazole glycerol-phosphate synthase (EC 4.3.2.10); glutaminase (EC 3.5.1.2). Genes: hisH (LPTSP1_26700, A0A2P2D4U8)
  5-[(5-phospho-1-deoxy-D-ribulos-1-ylimino)methylamino]-1-(5-phospho-beta-D-ribosyl)imidazole-4-carboxamide + L-glutamine = D-erythro-1-(imidazol-4-yl)glycerol 3-phosphate + 5-amino-1-(5-phospho-beta-D-ribosyl)imidazole-4-carboxamide + L-glutamate + H(+) [RHEA:24793]
  L-glutamine + H2O = L-glutamate + NH4(+) [RHEA:15889]
Step 6 of 9: imidazoleglycerol-phosphate dehydratase (EC 4.2.1.19). Genes: hisB (LPTSP1_26710, A0A2P2D4W9)
  D-erythro-1-(imidazol-4-yl)glycerol 3-phosphate = 3-(imidazol-4-yl)-2-oxopropyl phosphate + H2O [RHEA:11040]
Step 7 of 9: histidinol-phosphate transaminase (EC 2.6.1.9). Genes: hisC (LPTSP1_11180, A0A2P2D0E9)
  L-histidinol phosphate + 2-oxoglutarate = 3-(imidazol-4-yl)-2-oxopropyl phosphate + L-glutamate [RHEA:23744]
Step 9 of 9: histidinol dehydrogenase (EC 1.1.1.23). Genes: hisD (LPTSP1_03560, A0A2P2CYF3)
  L-histidinol + 2 NAD(+) + H2O = L-histidine + 2 NADH + 3 H(+) [RHEA:20641]

Pathway: L-histidine biosynthesis (amino-acid biosynthesis) in Leptospira johnsonii.
